Polypeptide chain elongation in Secundilactobacillus silagei JCM 19001

Class: Protein biosynthesis. Proteins placed by automatic annotation (unreviewed entries).

Other members. Genes: efp (IWT126_01180, A0A1Z5IHB6)
